One subsystem of EMBL GEMs Streptomyces griseoplanus NRRL B 3064, a genome-scale metabolic model of Streptomyces griseoplanus NRRL B 3064: 38 reactions and 28 genes.
The model file names no subsystems; reactions are grouped by the subsystem or pathway that their identifiers have in BiGG, VMH, KEGG or MetaCyc, so a group may be only a fragment of its pathway.

- 4-Aminobutanoate [extracellular space] + H+ [extracellular space] <=> 4-Aminobutanoate [cytosol] + H+ [cytosol]. 4 aminobutyrate reversible transport in via proton symport, encoded by WP_055585793.1 or WP_055586987.1.
- Acetaldehyde [extracellular space] <=> Acetaldehyde [cytosol]. Acetaldehyde reversible transport, spontaneous (no gene).
- D Arabinose [extracellular space] <=> D Arabinose [cytosol]. D arabinose reversible transport, no gene assigned.
- L-Arginine [extracellular space] + H+ [extracellular space] => L-Arginine [cytosol] + H+ [cytosol]. L arganine reversible transport via proton symport, encoded by WP_055590303.1.
- L-Arginine [extracellular space] <=> L-Arginine [cytosol]. ARGtiDF, encoded by WP_055586611.1.
- Benzoate [extracellular space] <=> Benzoate [cytosol]. Benzoate transport (diffusion), spontaneous (no gene).
- 1,5-Diaminopentane [cytosol] + H+ [extracellular space] + L-Lysine [extracellular space] => H+ [cytosol] + L-Lysine [cytosol] + 1,5-Diaminopentane [extracellular space]. Lysine/Cadaverine antiporter, no gene assigned.
- L-Lysine [extracellular space] <=> L-Lysine [cytosol]. LYStiDF, encoded by WP_055586611.1.
- CO2 [extracellular space] <=> CO2 [cytosol]. CO2 transporter via diffusion, spontaneous (no gene).
- Deoxyadenosine [extracellular space] + H+ [extracellular space] => Deoxyadenosine [cytosol] + H+ [cytosol]. Deoxyadenosine transport in via proton symport, encoded by WP_055588252.1.
- ATP [cytosol] + H2O [cytosol] + Deoxyribose [extracellular space] => ADP [cytosol] + H+ [cytosol] + Phosphate [cytosol] + Deoxyribose [cytosol]. Deoxyribose transport via ABC system, encoded by WP_055585936.1 and WP_055587409.1 and WP_055587411.1 and WP_079062732.1.
- Ethanolamine [extracellular space] <=> Ethanolamine [cytosol]. Ethanolamine transport via diffusion  extracellular, no gene assigned.
- D-Glucose [extracellular space] + H+ [extracellular space] => D-Glucose [cytosol] + H+ [cytosol]. D-glucose transport in via proton symport, encoded by WP_055587239.1.
- D-Glyceraldehyde [extracellular space] <=> D-Glyceraldehyde [cytosol]. Glyceraldehyde facilitated diffusion, encoded by WP_055585623.1 or WP_055587761.1 or WP_055591216.1.
- Glycerol [cytosol] <=> Glycerol [extracellular space]. Glycerol transport via channel, encoded by WP_055585623.1 or WP_055587761.1 or WP_055591216.1.
- Glycine [extracellular space] + H+ [extracellular space] <=> Glycine [cytosol] + H+ [cytosol]. Glycine reversible transport via proton symport, encoded by WP_055590777.1.
- Guanosine [extracellular space] + H+ [extracellular space] => Guanosine [cytosol] + H+ [cytosol]. Guanosine transport in via proton symport, encoded by WP_055588252.1.
- Guanine [extracellular space] + H+ [extracellular space] => Guanine [cytosol] + H+ [cytosol]. Guanine reversible transport via proton symport, encoded by WP_055588304.1.
- H2O [extracellular space] <=> H2O [cytosol]. H2O transport via diffusion, encoded by WP_055585623.1 (can also be spontaneous).
- Hydrogen sulfide [extracellular space] <=> Hydrogen sulfide [cytosol]. H2St, spontaneous (no gene).
- H+ [extracellular space] + Hypoxanthine [extracellular space] => H+ [cytosol] + Hypoxanthine [cytosol]. Hypoxanthine reversible transport via proton symport, encoded by WP_055588304.1.
- H+ [extracellular space] + Potassium [extracellular space] => H+ [cytosol] + Potassium [cytosol]. Potassium reversible transport  via proton symport, encoded by WP_055586579.1.
- H+ [extracellular space] + Lactose [extracellular space] <=> H+ [cytosol] + Lactose [cytosol]. Lactose transport via proton symport, no gene assigned.
- H+ [extracellular space] + L-Lactate [extracellular space] <=> H+ [cytosol] + L-Lactate [cytosol]. L lactate reversible transport via proton symport, encoded by WP_055586311.1.
- Sodium [cytosol] + H+ [extracellular space] => H+ [cytosol] + Sodium [extracellular space]. Sodium proton antiporter  HNA is 11, encoded by WP_055585054.1 or WP_055588402.1 or WP_055588922.1 or WP_079063331.1.
- Ammonium [extracellular space] <=> Ammonium [cytosol]. Ammonia reversible transport, encoded by WP_079062931.1 (can also be spontaneous).
- Nitric oxide [extracellular space] <=> Nitric oxide [cytosol]. NO transport (diffusion), no gene assigned.
- O2 [extracellular space] <=> O2 [cytosol]. O2 transport  diffusion, spontaneous (no gene).
- H+ [extracellular space] + (R)-Pantothenate [extracellular space] <=> H+ [cytosol] + (R)-Pantothenate [cytosol]. Pantothenate reversible transport via proton symport, encoded by WP_055585041.1.
- H+ [extracellular space] + L-Proline [extracellular space] <=> H+ [cytosol] + L-Proline [cytosol]. L proline reversible transport via proton symport, encoded by WP_055585489.1 or WP_055589743.1 or WP_055590777.1.
- Sodium [extracellular space] + L-Proline [extracellular space] => Sodium [cytosol] + L-Proline [cytosol]. Na+/Proline-L symporter, encoded by WP_055589743.1.
- H+ [extracellular space] + Pyruvate [extracellular space] <=> H+ [cytosol] + Pyruvate [cytosol]. Pyruvate transport in via proton symport, encoded by WP_055586311.1.
- Spermidine [cytosol] + H+ [extracellular space] => H+ [cytosol] + Spermidine [extracellular space]. Spermidine transport out via proton antiport, encoded by WP_055587549.1.
- H+ [extracellular space] + Succinate [extracellular space] <=> H+ [cytosol] + Succinate [cytosol]. Succinate transport via proton symport, encoded by WP_055590947.1.
- Urea [extracellular space] <=> Urea [cytosol]. Urea transport via facilitate diffusion, encoded by WP_055585623.1 or WP_055587761.1 or WP_055591216.1.
- H+ [extracellular space] + Xanthosine [extracellular space] <=> H+ [cytosol] + Xanthosine [cytosol]. Xanthosine transport in via proton symport, encoded by WP_055588252.1.
- Ornithine [extracellular space] <=> Ornithine [cytosol]. Ornithine transport via diffusion, encoded by WP_055586611.1.
- Ornithine [cytosol] + Putrescine [extracellular space] <=> Putrescine [cytosol] + Ornithine [extracellular space]. Putrescine/ornithine antiporter, encoded by WP_055588204.1.

Genes: WP_055585793.1, WP_055586987.1, WP_055590303.1, WP_055586611.1, WP_055588252.1, WP_055585936.1, WP_055587409.1, WP_055587411.1, WP_079062732.1, WP_055587239.1, WP_055585623.1, WP_055587761.1, WP_055591216.1, WP_055590777.1, WP_055588304.1, WP_055586579.1, WP_055586311.1, WP_055585054.1, WP_055588402.1, WP_055588922.1, WP_079063331.1, WP_079062931.1, WP_055585041.1, WP_055585489.1, WP_055589743.1, WP_055588204.1, WP_055587549.1, WP_055590947.1

Subsystem: Transport, extracellular